Organism: Stenotrophobium rhamnosiphilum. Proteins placed by automatic annotation (unreviewed entries).

Sub-pathway: dUMP from dCTP (dUTP route)
Step 1 of 2: dCTP deaminase (EC 3.5.4.13). Genes: dcd (CJD38_02780, A0A2T5MKG1)
  dCTP + H2O + H(+) = dUTP + NH4(+) [RHEA:22680]
Step 2 of 2: dUTP diphosphatase (EC 3.6.1.23). Genes: dut (CJD38_10220, A0A2T5MGG8)
  dUTP + H2O = dUMP + diphosphate + H(+) [RHEA:10248]

Pathway: dUMP biosynthesis (pyrimidine metabolism) in Stenotrophobium rhamnosiphilum.
